Coenzyme A biosynthesis in Hymenobacter crusticola

Class: Cofactor biosynthesis. Proteins placed by automatic annotation (unreviewed entries).

Sub-pathway: CoA from (R)-pantothenate
Step 1 of 5: pantothenate kinase (EC 2.7.1.33). Genes: coaX (BXP70_03105, A0A243WME0)
  (R)-pantothenate + ATP = (R)-4'-phosphopantothenate + ADP + H(+) [RHEA:16373]
Step 4 of 5: pantetheine-phosphate adenylyltransferase (EC 2.7.7.3). Genes: coaD (BXP70_10360, A0A243WEH3)
  (R)-4'-phosphopantetheine + ATP + H(+) = 3'-dephospho-CoA + diphosphate [RHEA:19801]
Step 5 of 5: dephospho-CoA kinase (EC 2.7.1.24). Genes: coaE (BXP70_25095, A0A243W771)
  3'-dephospho-CoA + ATP = ADP + CoA + H(+) [RHEA:18245]
